NAD Metabolism in Paenibacillus mucilaginosus 3016
Subsystem of EMBL GEMs Paenibacillus mucilaginosus 3016, a genome-scale metabolic model of Paenibacillus mucilaginosus 3016. It holds 5 reactions and 5 genes.
The model file names no subsystems; reactions are grouped by the subsystem or pathway that their identifiers have in BiGG, VMH, KEGG or MetaCyc, so a group may be only a fragment of its pathway.

1. Nicotinate-mononucleotide adenylyltransferase (NADS2), EC 6.3.5.1
   ATP + Deamino-NAD+ + L-Glutamine + H2O => AMP + L-Glutamate + H+ + NAD+ + Diphosphate  (cytosol)
   Genes: WP_016362939.1

2. Nicotinamide ribonucleotide phosphohydrolase (NMNHYD), EC 3.1.3.5
   H2O + NMN => Phosphate + N Ribosylnicotinamide C11H15N2O5  (cytosol)
   Genes: WP_014368548.1 or WP_014369059.1 or WP_014372498.1

3. Purine nucleoside phosphorylase (PNP), EC 2.4.2.1
   Phosphate + N Ribosylnicotinamide C11H15N2O5 <=> H+ + Nicotinamide + Alpha-D-Ribose 1-phosphate  (cytosol)
   Genes: WP_014370008.1

4. Nicotinate D-ribonucleotide synthase (ATP) (NICRNS), EC 2.7.1.173
   ATP + Nicotinate D-ribonucleoside => ADP + H+ + Nicotinate D-ribonucleotide  (cytosol)
   Genes: WP_014368548.1 or WP_014369059.1 or WP_014372498.1

5. 5'-nucleotidase (NT5C), EC 3.1.3.5
   H2O + Nicotinate D-ribonucleotide => Phosphate + Nicotinate D-ribonucleoside  (cytosol)
   Genes: WP_014372498.1